A KEGG organism pathway
Organism: Streptomyces gilvosporeus (Prokaryotes > Bacteria > Actinomycetota > Streptomyces)
Projected from a reference pathway through KEGG orthologs, so not all of it need apply to this organism.

## Reactions
* Penicillin => 6-Aminopenicillanate. Penicillin + H2O <=> Carboxylate + 6-Aminopenicillanate (R02170, EC 3.5.1.11). Catalysed by penicillin G amidase: B1H19_17600.
* Penicillin => Penicilloic acid. Penicillin + H2O <=> Penicilloic acid (R06363, EC 3.5.2.6). Catalysed by beta-lactamase class A: B1H19_04385, B1H19_04395.

The pathway described above: Penicillin and cephalosporin biosynthesis - Streptomyces gilvosporeus
KEGG pathway sgv00311
Class: Metabolism > Biosynthesis of other secondary metabolites

Penicillins (Penams) and cephalosporins (cephems) are beta-lactam antibiotics containing 6-aminopenicillanate (6-APA) and 7-aminocephalosporanate (7-ACA) nuclei, respectively. 6-APA and 7-ACA are key intermediates for a variety of semisynthetic penicillin and cephalosporin derivatives. Penicillins are produced only by fungi, while cephalosporins (including cephamycins) are produced by fungi and bacteria. Both antibiotics are synthesized from L-2-aminoadipate, L-cysteine and L-valine through a common pathway. It starts with the condensation of these three amino acids by the non-ribosomal peptide synthetase to form the tripeptide delta-(L-2-aminoadipyl)-L-cysteinyl-D-valine (ACV). The linear ACV tripeptide is then converted to bicyclic isopenicillin N by isopenicillin N synthase, in which the beta-lactam ring is formed. Isopenicillin N is the branch point of penicillin and cephalosporin pathways.
